Organism: Sphingomonas aerophila. Proteins placed by automatic annotation (unreviewed entries).

Sub-pathway: L-cysteine from L-serine
Step 2 of 2: cysteine synthase (EC 2.5.1.47). Genes: FHS94_000888 (A0A7W9ETE1)
  O-acetyl-L-serine + hydrogen sulfide = L-cysteine + acetate [RHEA:14829]

Pathway: L-cysteine biosynthesis (amino-acid biosynthesis) in Sphingomonas aerophila.
